A KEGG organism pathway
Organism: Acetobacterium malicum subsp. dehalogenans (Prokaryotes > Bacteria > Clostridia > Acetobacterium)
Genes are placed on KEGG's reference pathway by orthology. The organism may not use every step.
Only part of this genome's gene assignments is listed here.

[Reactions]
* D-Glyceraldehyde 3-phosphate <=> Glycerone phosphate (R01015, EC 5.3.1.1). Catalysed by triosephosphate isomerase (TIM): tpiA (ACIUZZ_05950).
* D-Fructose 1-phosphate => D-Fructose 1,6-bisphosphate. ATP + D-Fructose 1-phosphate <=> ADP + D-Fructose 1,6-bisphosphate (R13203, EC 2.7.1.56). Catalysed by 1-phosphofructokinase: pfkB (ACIUZZ_01650).
* D-Allose 6-phosphate <=> D-Allulose 6-phosphate (R09030, EC 5.3.1.6). Catalysed by ribose 5-phosphate isomerase B: ACIUZZ_16065.

This pathway is Fructose and mannose metabolism - Acetobacterium malicum subsp. dehalogenans.
KEGG pathway amaj00051
Class: Metabolism > Carbohydrate metabolism
